A KEGG organism pathway
Organism: Macrotis lagotis (bilby) (Eukaryotes > Animals > Mammals > other Metatheria)
Derived from the reference map by orthology, which does not show that the pathway is active here.
Only part of this genome's gene assignments is listed here.

[Reactions]
  Capecitabine (JAN/USP/INN) => 5'-Deoxy-5-fluorocytidine. Capecitabine + H2O <=> 5'-Deoxy-5-fluorocytidine + 1-Pentanol + CO2 (R08220, EC 3.1.1.1). Catalysed by carboxylesterase 1: 141505451; carboxylesterase 2: CES2 (141500033).
  5'-Deoxy-5-fluorocytidine => Doxifluridine (JP19/INN). 5'-Deoxy-5-fluorocytidine + H2O <=> 5'-Deoxy-5-fluorouridine + Ammonia (R08221, EC 3.5.4.5). Catalysed by cytidine deaminase: CDA (141509036).
  Doxifluridine (JP19/INN) => Fluorouracil (JP19/USP/INN). 5'-Deoxy-5-fluorouridine + Orthophosphate <=> 5-FU + 5-Deoxyribose-1-phosphate (R08222, EC 2.4.2.4). Catalysed by thymidine phosphorylase: TYMP (141515510).
  Fluorouracil (JP19/USP/INN) => 5,6-Dihydro-5-fluorouracil. 5-FU + NADPH + H+ <=> 5,6-Dihydro-5-fluorouracil + NADP+ (R08226, EC 1.3.1.2). Catalysed by dihydropyrimidine dehydrogenase (NADP+): DPYD (141488278).
  5,6-Dihydro-5-fluorouracil => alpha-Fluoro-beta-ureidopropionic acid. 5,6-Dihydro-5-fluorouracil + H2O <=> alpha-Fluoro-beta-ureidopropionic acid (R08227, EC 3.5.2.2). Catalysed by dihydropyrimidinase: DPYS (141498017).
  alpha-Fluoro-beta-ureidopropionic acid => alpha-Fluoro-beta-alanine. alpha-Fluoro-beta-ureidopropionic acid + H2O <=> alpha-Fluoro-beta-alanine + CO2 + Ammonia (R08228, EC 3.5.1.6). Catalysed by beta-ureidopropionase: UPB1 (141497152).
  Fluorouracil (JP19/USP/INN) <=> 5-Fluorouridine. 5-FU + alpha-D-Ribose 1-phosphate <=> 5-Fluorouridine + Orthophosphate (R08229, EC 2.4.2.3). Catalysed by uridine phosphorylase: UPP1 (141496113), UPP2 (141507865).
  5-Fluorouridine => 5-Fluorouridine monophosphate. 5-Fluorouridine + ATP <=> 5-Fluorouridine monophosphate + ADP (R08232, EC 2.7.1.48). Catalysed by uridine kinase: UCKL1 (141505035), UCK1 (141505236), UCK2 (141512724).
  5-Fluorouridine monophosphate => 5-Fluorouridine diphosphate. ATP + 5-Fluorouridine monophosphate <=> ADP + 5-Fluorouridine diphosphate (R11891, EC 2.7.4.14). Catalysed by UMP-CMP kinase: CMPK1 (141512497).
  5-Fluorouridine diphosphate => 5-Fluorodeoxyuridine diphosphate. 5-Fluorodeoxyuridine diphosphate + Thioredoxin disulfide + H2O <=> 5-Fluorouridine diphosphate + Thioredoxin (R11893, EC 1.17.4.1). Catalysed by ribonucleoside-diphosphate reductase subunit M1: RRM1 (141508588); ribonucleoside-diphosphate reductase subunit M2: RRM2B (141497911), RRM2 (141504637).
  5-Fluorodeoxyuridine diphosphate => 5-Fluorodeoxyuridine triphosphate. ATP + 5-Fluorodeoxyuridine diphosphate <=> ADP + 5-Fluorodeoxyuridine triphosphate (R11895, EC 2.7.4.6). Catalysed by nucleoside-diphosphate kinase: NME4 (141495564), 141501727, NME7 (141512761), 141513661, NME1 (141513662), NME6 (141515590).
  5-Fluorodeoxyuridine triphosphate => 5-Fluorodeoxyuridine monophosphate. 5-Fluorodeoxyuridine triphosphate + H2O <=> 5-Fluorodeoxyuridine monophosphate + Diphosphate (R11896, EC 3.6.1.23). Catalysed by dUTP diphosphatase: DUT (141521811).
  5-Fluorodeoxyuridine monophosphate => 5-Fluorodeoxyuridine diphosphate. ATP + 5-Fluorodeoxyuridine monophosphate <=> ADP + 5-Fluorodeoxyuridine diphosphate (R11892, EC 2.7.4.14). Catalysed by UMP-CMP kinase: CMPK1.
  5-Fluorouridine diphosphate => 5-Fluorouridine triphosphate. ATP + 5-Fluorouridine diphosphate <=> ADP + 5-Fluorouridine triphosphate (R11894, EC 2.7.4.6). Catalysed by nucleoside-diphosphate kinase: NME4, 141501727, NME7, 141513661, NME1, NME6.
  Fluorouracil (JP19/USP/INN) <=> Floxuridine (USP/INN). 5-FU + 2-Deoxy-D-ribose 1-phosphate <=> 5-Fluorodeoxyuridine + Orthophosphate (R08230, EC 2.4.2.4). Catalysed by thymidine phosphorylase: TYMP.
  Floxuridine (USP/INN) => 5-Fluorodeoxyuridine monophosphate. 5-Fluorodeoxyuridine + ATP <=> 5-Fluorodeoxyuridine monophosphate + ADP (R08233, EC 2.7.1.21). Catalysed by thymidine kinase: TK2 (141500190), TK1 (141514325).
  Fluorouracil (JP19/USP/INN) => 5-Fluorouridine monophosphate. 5-FU + 5-Phospho-alpha-D-ribose 1-diphosphate <=> 5-Fluorouridine monophosphate + Diphosphate (R08231, EC 2.4.2.10). Catalysed by uridine monophosphate synthetase: UMPS (141507236).
  Mercaptopurine (INN) => 6-Thiourate. 6-Mercaptopurine + 2 H2O + 2 Oxygen <=> 6-Thiourate + 2 Hydrogen peroxide (R08235, EC 1.17.3.2). Catalysed by xanthine dehydrogenase/oxidase: XDH (141504574).
  Mercaptopurine (INN) => 6-Methylmercaptopurine. 6-Mercaptopurine + S-Adenosyl-L-methionine <=> 6-Methylmercaptopurine + S-Adenosyl-L-homocysteine (R08236, EC 2.1.1.67). Catalysed by thiopurine S-methyltransferase: TPMT (141502420).
  6-Thioinosine-5'-monophosphate => 6-Methylthiopurine 5'-monophosphate ribonucleotide. 6-Thioinosine-5'-monophosphate + S-Adenosyl-L-methionine <=> 6-Methylthiopurine 5'-monophosphate ribonucleotide + S-Adenosyl-L-homocysteine (R08239, EC 2.1.1.67). Catalysed by thiopurine S-methyltransferase: TPMT.
  6-Thioinosine-5'-monophosphate => 6-Thioxanthine 5'-monophosphate. 6-Thioinosine-5'-monophosphate + NAD+ + H2O <=> 6-Thioxanthine 5'-monophosphate + NADH + H+ (R08240, EC 1.1.1.205). Catalysed by IMP dehydrogenase: 141492972, IMPDH2 (141495964).
  6-Thioxanthine 5'-monophosphate => 6-Thioguanosine monophosphate. 6-Thioxanthine 5'-monophosphate + ATP + L-Glutamine + H2O <=> 6-Thioguanosine monophosphate + AMP + Diphosphate + L-Glutamate (R08244, EC 6.3.5.2). Catalysed by GMP synthase (glutamine-hydrolysing): GMPS (141490652).
  6-Thioguanosine monophosphate => 6-Methylthioguanosine monophosphate. 6-Thioguanosine monophosphate + S-Adenosyl-L-methionine <=> 6-Methylthioguanosine monophosphate + S-Adenosyl-L-homocysteine (R08246, EC 2.1.1.67). Catalysed by thiopurine S-methyltransferase: TPMT.
  6-Mercaptopurine ribonucleoside triphosphate => 6-Thioinosine-5'-monophosphate. 6-Mercaptopurine ribonucleoside triphosphate + H2O <=> 6-Thioinosine-5'-monophosphate + Diphosphate (R08243, EC 3.6.1.66). Catalysed by XTP/dITP diphosphohydrolase: ITPA (141518246).
  N-Acetylisoniazid => Isonicotinic acid + Acetylhydrazine. N-Acetylisoniazid + H2O <=> Acetylhydrazine + Isonicotinic acid (R08249, EC 3.1.1.1). Catalysed by carboxylesterase 1: 141505451.
  Acetylhydrazine => Hepatotoxins. Acetylhydrazine + NADPH + H+ + Oxygen <=> Hepatotoxins + NADP+ + H2O (R11904, EC 1.14.14.-). Catalysed by cytochrome P450 family 2 subfamily E1: CYP2E1 (141520796).
  Hepatotoxins => R-S-Glutathione. Hepatotoxins + Glutathione <=> R-S-Glutathione (R11905, EC 2.5.1.18). Catalysed by glutathione S-transferase P: GSTP1 (141516619).
  Isoniazid (JP19/USP/INN) => Hydrazine + Isonicotinic acid. Isoniazid + H2O <=> Isonicotinic acid + Hydrazine (R08251, EC 3.1.1.1). Catalysed by carboxylesterase 1: 141505451.
  Irinotecan (INN) => SN-38. Irinotecan + H2O <=> SN-38 + 1,4'-Bipiperidine-1'-carboxylic acid (R08255, EC 3.1.1.1). Catalysed by carboxylesterase 1: 141505451; carboxylesterase 2: CES2.
  SN-38 => SN38 glucuronide. SN-38 + UDP-glucuronate <=> SN38 glucuronide + UDP (R08259, EC 2.4.1.17). Catalysed by glucuronosyltransferase: 141517876.
  SN38 glucuronide => SN-38. SN38 glucuronide + H2O <=> SN-38 + D-Glucuronate (R08260, EC 3.2.1.31). Catalysed by beta-glucuronidase: GUSB (141488881).
  NPC => SN-38. NPC + H2O <=> SN-38 + 4-Amino-1-piperidinecarboxylic acid (R08258, EC 3.1.1.1). Catalysed by carboxylesterase 1: 141505451; carboxylesterase 2: CES2.
  Isoniazid (JP19/USP/INN) => Isonicotinoyl radical. Isoniazid + Hydrogen peroxide <=> Isonicotinoyl radical + Diimine + 2 H2O (R11906, EC 1.11.2.2). Catalysed by myeloperoxidase: 141513623.

The pathway described above: Drug metabolism - other enzymes - Macrotis lagotis (bilby)
KEGG pathway mlao00983
Class: Metabolism > Xenobiotics biodegradation and metabolism
